# Vitamin B6 metabolism - Paracoccus suum
KEGG pathway pars00750
Organism: Paracoccus suum (Prokaryotes > Bacteria > Alphaproteobacteria > Paracoccus)
The steps and any description are KEGG's general ones. This genome's genes are matched to them by orthology.
Only part of this genome's gene assignments is listed here.
Class: Metabolism > Metabolism of cofactors and vitamins

Pyridoxal phosphate biosynthesis, erythrose-4P => pyridoxal-P (module M00124, partly present)
Step 1: D-Erythrose 4-phosphate <=> 4-Phospho-D-erythronate. Reaction R01825.
Step 2: 4-Phospho-D-erythronate <=> 2-Oxo-3-hydroxy-4-phosphobutanoate. Reaction R04210.
Step 3: 2-Oxo-3-hydroxy-4-phosphobutanoate <=> O-Phospho-4-hydroxy-L-threonine. O-Phospho-4-hydroxy-L-threonine + 2-Oxoglutarate <=> 2-Oxo-3-hydroxy-4-phosphobutanoate + L-Glutamate (R05085, EC 2.6.1.52). Catalysed by phosphoserine aminotransferase: DRW48_05490.
Step 4: O-Phospho-4-hydroxy-L-threonine => 2-Amino-3-oxo-4-phosphonooxybutyrate. O-Phospho-4-hydroxy-L-threonine + NAD+ <=> 2-Amino-3-oxo-4-phosphonooxybutyrate + NADH + H+ (R05681, EC 1.1.1.262). Catalysed by 4-hydroxythreonine-4-phosphate dehydrogenase: DRW48_01080.
Step 5: 2-Amino-3-oxo-4-phosphonooxybutyrate => 3-Amino-2-oxopropyl phosphate. 2-Amino-3-oxo-4-phosphonooxybutyrate <=> 3-Amino-2-oxopropyl phosphate + CO2 (R07406, EC 1.1.1.262). Catalysed by 4-hydroxythreonine-4-phosphate dehydrogenase: DRW48_01080.
Step 6: 3-Amino-2-oxopropyl phosphate => Pyridoxine phosphate. 3-Amino-2-oxopropyl phosphate + 1-Deoxy-D-xylulose 5-phosphate <=> Pyridoxine phosphate + Orthophosphate + 2 H2O (R05838, EC 2.6.99.2). Catalysed by pyridoxine 5-phosphate synthase: DRW48_02780.
Step 7: Pyridoxine phosphate => Pyridoxal phosphate. Pyridoxine phosphate + Oxygen <=> Hydrogen peroxide + Pyridoxal phosphate (R00278, EC 1.4.3.5). Catalysed by pyridoxamine 5'-phosphate oxidase: pdxH (DRW48_09230).

Further reactions
  O-Phospho-4-hydroxy-L-threonine => 4-Hydroxy-L-threonine. O-Phospho-4-hydroxy-L-threonine + H2O <=> 4-Hydroxy-L-threonine + Orthophosphate (R05086, EC 4.2.3.1). Catalysed by threonine synthase: DRW48_04750.
  Pyridoxine <=> Pyridoxal. Pyridoxine + Oxygen <=> Pyridoxal + Hydrogen peroxide (R01711, EC 1.4.3.5). Catalysed by pyridoxamine 5'-phosphate oxidase: pdxH.
  Pyridoxamine phosphate => Pyridoxal phosphate. Pyridoxamine phosphate + H2O + Oxygen <=> Pyridoxal phosphate + Ammonia + Hydrogen peroxide (R00277, EC 1.4.3.5). Catalysed by pyridoxamine 5'-phosphate oxidase: pdxH.
  Pyridoxamine <=> Pyridoxal. Pyridoxamine + H2O + Oxygen <=> Pyridoxal + Ammonia + Hydrogen peroxide (R01710, EC 1.4.3.5). Catalysed by pyridoxamine 5'-phosphate oxidase: pdxH.
